Folate transport and metabolism - Parvularcula bermudensis
KEGG pathway pbr04981
Organism: Parvularcula bermudensis (Prokaryotes > Bacteria > Alphaproteobacteria > Parvularcula)
Derived from the reference map by orthology, which does not show that the pathway is active here.
Only part of this genome's gene assignments is listed here.
Class: Organismal Systems > Digestive system

Genes
  PB2503_08189: FolA, dihydrofolate reductase [K00287; EC 1.5.1.3]
  PB2503_02307: 5-methyltetrahydrofolate--homocysteine methyltransferase [K00548; EC 2.1.1.13]
  PB2503_08194: thymidylate synthase [K00560; EC 2.1.1.45]
  PB2503_07157: serine hydroxymethyltransferase [K00600; EC 2.1.2.1]
  PB2503_02762: 5-formyltetrahydrofolate cyclo-ligase [K01934; EC 6.3.3.2]
